Protein homeostasis > proteolysis > serine-type peptidase activities > S33-class prolyl aminopeptidase families > prolyl aminopeptidase (PAP2)
Chenopodium quinoa, MapMan bin assignment (MapMan store resource 546)

Identifier: 19.4.2.11.2
Parent bin: Protein homeostasis > proteolysis > serine-type peptidase activities > S33-class prolyl aminopeptidase families

Genes assigned to this bin (2):
- aur62004414-ra
- aur62022620-ra
